# Cell wall organisation > cellulose > cellulose synthase complex (CSC) > CSC components > cellulose synthase (CesA)

Organism: Triticum turgidum
Source: MapMan bin assignment (PLAZA 5.0)

Genes assigned to this bin (17):
TRITD1Av1G051430, TRITD1Av1G091750, TRITD1Bv1G060350, TRITD1Bv1G096580, TRITD2Av1G027260, TRITD2Bv1G035630, TRITD3Av1G187820, TRITD3Bv1G171120, TRITD4Av1G220180, TRITD5Av1G142630, TRITD5Av1G226530, TRITD5Bv1G132090, TRITD5Bv1G225410, TRITD5Bv1G240110, TRITD6Av1G019730, TRITD6Bv1G029100, TRITD7Av1G201590

Identifier: 21.1.1.1.1
Parent bin: Cell wall organisation > cellulose > cellulose synthase complex (CSC) > CSC components
